A KEGG organism pathway
Organism: Geoalkalibacter subterraneus (Prokaryotes > Bacteria > Thermodesulfobacteriota > Geoalkalibacter)
Projected from a reference pathway through KEGG orthologs, so not all of it need apply to this organism.

[Reactions]
  Phenylacetic acid => Phenylacetyl-CoA. ATP + Phenylacetic acid + CoA <=> AMP + Diphosphate + Phenylacetyl-CoA (R02539, EC 6.2.1.30). Catalysed by phenylacetate-CoA ligase: GSUB_09095, GSUB_09105, GSUB_13365.
  (3S)-3-Hydroxyadipyl-CoA => 3-Oxoadipyl-CoA. (3S)-3-Hydroxyadipyl-CoA + NAD+ <=> 3-Oxoadipyl-CoA + NADH + H+ (R06941, EC 1.1.1.157). Catalysed by 3-hydroxybutyryl-CoA dehydrogenase: GSUB_09585.
  Phenylpyruvate <=> L-Phenylalanine. L-Phenylalanine + 2-Oxoglutarate <=> Phenylpyruvate + L-Glutamate (R00694, EC 2.6.1.1, 2.6.1.9). Catalysed by histidinol-phosphate aminotransferase: GSUB_00805; aspartate aminotransferase: GSUB_10805.

The pathway described above: Phenylalanine metabolism - Geoalkalibacter subterraneus
KEGG pathway gsb00360
Class: Metabolism > Amino acid metabolism
